Path2Models BMID000000141130: Folate biosynthesis
Organism: Leuconostoc sp. (strain C2)
20 reactions and 13 genes.
The model assigns no subsystems; reactions are grouped by the KEGG pathway of their KEGG reaction, so a group may be only a fragment of its pathway. Arrows are two-way because the pipeline did not curate directions.

- H(+) + NADH(2-) + folate <=> dihydrofolate(2-) + NAD(+) in the intracellular. dihydrofolate:NAD+ oxidoreductase (EC 1.5.1.3), encoded by LGMK_02640.
- H(+) + NADH(2-) + dihydrofolate(2-) <=> (6S)-5,6,7,8-tetrahydrofolate + NAD(+) in the intracellular. 5,6,7,8-tetrahydrofolate:NAD+ oxidoreductase (EC 1.5.1.3), encoded by LGMK_02640.
- 2 H(+) + 2 NADH(2-) + folate <=> (6S)-5,6,7,8-tetrahydrofolate + 2 NAD(+) in the intracellular. 5,6,7,8-tetrahydrofolate:NAD+ oxidoreductase (EC 1.5.1.3), encoded by LGMK_02640.
- H(+) + dihydrofolate(2-) + NADPH <=> NADP(+) + (6S)-5,6,7,8-tetrahydrofolate in the intracellular. 5,6,7,8-tetrahydrofolate:NADP+ oxidoreductase (EC 1.5.1.3), encoded by LGMK_02640 or MetaCyc_GHM6_848_MONOMER or MetaCyc_GHM6_527_MONOMER.
- H(+) + NADPH + folate <=> dihydrofolate(2-) + NADP(+) in the intracellular. dihydrofolate:NADP+ oxidoreductase (EC 1.5.1.3), encoded by LGMK_02640.
- H(+) + dihydrofolate(2-) + ADP + phosphate <=> ATP + L-glutamate + 7,8-dihydropteroate in the intracellular. 7,8-dihydropteroate:L-glutamate ligase (ADP-forming) (EC 6.3.2.12, 6.3.2.17), encoded by LGMK_01640 or LGMK_02735 or LGMK_06605.
- 2-Amino-4-hydroxy-6-hydroxymethyl-7,8-dihydropteridine diphosphate + 4-aminobenzoate <=> diphosphate(3-) + 7,8-dihydropteroate in the intracellular. 2-amino-4-hydroxy-6-hydroxymethyl-7,8-dihydropteridine-diphosphate:4-aminobenzoate 2-amino-4-hydroxydihydropteridine-6-methenyltransferase (EC 2.5.1.15), encoded by LGMK_01650 or MetaCyc_GHM6_331_MONOMER.
- H2O + 7,8-dihydropteroate <=> 4-aminobenzoate + 2-amino-6-(hydroxymethyl)-7,8-dihydropteridin-4-ol in the intracellular. 2-amino-4-hydroxy-6-hydroxymethyl-7,8-dihydropteridine:4-aminobenzoate 2-amino-4-hydroxydihydropteridine-6-methenyltransferase (EC 2.5.1.15), encoded by LGMK_01650.
- H(+) + 2-Amino-4-hydroxy-6-hydroxymethyl-7,8-dihydropteridine diphosphate + AMP <=> ATP + 2-amino-6-(hydroxymethyl)-7,8-dihydropteridin-4-ol in the intracellular. ATP:2-amino-4-hydroxy-6-hydroxymethyl-7,8-dihydropteridine 6'-pyrophosphotransferase (EC 2.7.6.3), encoded by LGMK_01630 or MetaCyc_GHM6_327_MONOMER.
- 7,8-dihydroneopterin <=> glycolaldehyde + 2-amino-6-(hydroxymethyl)-7,8-dihydropteridin-4-ol in the intracellular. 2-amino-4-hydroxy-6-(D-erythro-1,2,3-trihydroxypropyl)-7,8-dihydropteridine glycolaldehyde-lyase (EC 4.1.2.25), encoded by LGMK_01625 or MetaCyc_GHM6_326_MONOMER.
- H2O + 7,8-dihydroneopterin 3'-triphosphate(4-) <=> H(+) + diphosphate(3-) + 7,8-dihydroneopterin 3'-phosphate(2-) in the intracellular. R04638 (EC 3.6.1.-, 3.6.1.n4), no gene assigned.
- phosphate + 7,8-dihydroneopterin <=> 7,8-dihydroneopterin 3'-phosphate(2-) + H2O in the intracellular. R04621 (EC 3.6.1.-), no gene assigned.
- Tetrahydrofolyl-[Glu](n) + ATP + L-glutamate <=> Tetrahydrofolyl-[Glu](n) + ADP + phosphate in the intracellular. Tetrahydrofolyl-[Glu](n):L-glutamate gamma-ligase (ADP-forming) (EC 6.3.2.17), encoded by LGMK_01640 or LGMK_02735 or LGMK_06605.
- ATP + (6S)-5,6,7,8-tetrahydrofolate + L-glutamate <=> a tetrahydrofolate-glutamate + ADP + phosphate in the intracellular. Tetrahydrofolate:L-glutamate gamma-ligase (ADP-forming) (EC 6.3.2.17), encoded by LGMK_01640 or LGMK_02735 or LGMK_06605.
- 2 H(+) + 2 NADPH + folate <=> 2 NADP(+) + (6S)-5,6,7,8-tetrahydrofolate in the intracellular. 5,6,7,8-tetrahydrofolate:NADP+ oxidoreductase (EC 1.5.1.3), encoded by LGMK_02640.
- 3 H(+) + 7-cyano-7-deazaguanine + 2 NADPH <=> 7-ammoniomethyl-7-deazaguanine + 2 NADP(+) in the intracellular. 7-aminomethyl-7-carbaguanine:NADP+ oxidoreductase (EC 1.7.1.13), no gene assigned.
- H(+) + H2O + 7,8-dihydroneopterin 3'-triphosphate(4-) <=> 2,5-Diamino-6-(5'-triphosphoryl-3',4'-trihydroxy-2'-oxopentyl)- amino-4-oxopyrimidine in the intracellular. 2-Amino-4-hydroxy-6-(erythro-1,2,3-trihydroxypropyl) dihydropteridine triphosphate hydrolase (EC 3.5.4.16), encoded by LGMK_01635.
- H(+) + triaminopyrimidine triphosphate <=> 2,5-Diamino-6-(5'-triphosphoryl-3',4'-trihydroxy-2'-oxopentyl)- amino-4-oxopyrimidine in the intracellular. 2,5-Diaminopyrimidine nucleoside triphosphate mutase (EC 3.5.4.16), encoded by LGMK_01635.
- H(+) + H2O + GTP <=> Formamidopyrimidine nucleoside triphosphate in the intracellular. GTP 8,9-hydrolase (EC 3.5.4.16), encoded by LGMK_01635.
- H2O + Formamidopyrimidine nucleoside triphosphate <=> 2 H(+) + formate + triaminopyrimidine triphosphate in the intracellular. formamidopyrimidine nucleoside triphosphate amidohydrolase (EC 3.5.4.16), encoded by LGMK_01635.

Genes: LGMK_02640, MetaCyc_GHM6_848_MONOMER, MetaCyc_GHM6_527_MONOMER, LGMK_01640, LGMK_02735, LGMK_06605, LGMK_01650, MetaCyc_GHM6_331_MONOMER, LGMK_01630, MetaCyc_GHM6_327_MONOMER, LGMK_01625, MetaCyc_GHM6_326_MONOMER, LGMK_01635